MapMan bin: Photosynthesis > photophosphorylation > cytochrome b6/f complex > component PetM/VII
Species: Marchantia polymorpha
Database: MapMan bin assignment (PLAZA 5.0)
Identifier: 1.1.2.7
Parent bin: Photosynthesis > photophosphorylation > cytochrome b6/f complex

Genes assigned to this bin (1):
- Mapoly0043s0110
